Organism: Acerihabitans arboris. Proteins placed by automatic annotation (unreviewed entries).

Member: anhydro-N-acetylmuramic acid kinase (EC 2.7.1.170). Genes: anmK (GRH90_10120, A0A845SE74)
  1,6-anhydro-N-acetyl-beta-muramate + ATP + H2O = N-acetyl-D-muramate 6-phosphate + ADP + H(+) [RHEA:24952]
Member: N-acetylmuramic acid 6-phosphate etherase (EC 4.2.1.126). Genes: murQ (GRH90_23580, A0A845SNT6)
  N-acetyl-D-muramate 6-phosphate + H2O = N-acetyl-D-glucosamine 6-phosphate + (R)-lactate [RHEA:26410]
Member: UDP-N-acetylmuramate L-alanyl-gamma-D-glutamyl-meso-2,6-diaminoheptanedioate ligase (EC 6.3.2.45). Genes: mpl (GRH90_01345, A0A845SEA7)
  UDP-N-acetyl-alpha-D-muramate + L-alanyl-gamma-D-glutamyl-meso-2,6-diaminopimelate + ATP = UDP-N-acetyl-alpha-D-muramoyl-L-alanyl-gamma-D-glutamyl-meso-2,6-diaminopimelate + ADP + phosphate + H(+) [RHEA:29563]
Other members. Genes: nagZ (GRH90_03895, A0A845SKS2)

Pathway: peptidoglycan recycling (cell wall biogenesis) in Acerihabitans arboris.
